linalool biosynthesis I

Organism: Helianthus annuus
Source: SunflowerCyc enzyme list, placed on PMN pathways by enzyme name (computationally predicted pathway/genome database)

Reactions in order:
1. prenyl diphosphate + 3-methylbut-3-en-1-yl diphosphate => geranyl diphosphate + diphosphate (EC 2.5.1.1; GPPSYN-RXN)
   enzyme: geranyl diphosphate synthase, encoded by HanXRQChr05g0130651, HanXRQChr05g0160311, HanXRQChr03g0076451, HanXRQChr03g0064741, HanXRQChr03g0075091, HanXRQChr11g0334161, HanXRQChr08g0211611, HanXRQChr11g0334191, HanXRQChr08g0232671, HanXRQChr08g0211581
2. geranyl diphosphate + H2O => (3R)-linalool + diphosphate (EC 4.2.3.26; 4.2.3.26-RXN)
   enzyme: linalool synthase, encoded by HanXRQChr09g0271541, HanXRQChr09g0272821, HanXRQChr13g0399311, HanXRQChr13g0399271, HanXRQChr13g0399441, HanXRQChr13g0399371, HanXRQChr13g0399541, HanXRQChr13g0399531, HanXRQChr13g0399381, HanXRQChr14g0434721, HanXRQChr03g0072631, HanXRQChr03g0072621, HanXRQChr03g0069581, HanXRQChr03g0072641

Genes (24): HanXRQChr05g0130651, HanXRQChr05g0160311, HanXRQChr03g0076451, HanXRQChr03g0064741, HanXRQChr03g0075091, HanXRQChr11g0334161, HanXRQChr08g0211611, HanXRQChr11g0334191, HanXRQChr08g0232671, HanXRQChr08g0211581, HanXRQChr09g0271541, HanXRQChr09g0272821, HanXRQChr13g0399311, HanXRQChr13g0399271, HanXRQChr13g0399441, HanXRQChr13g0399371, HanXRQChr13g0399541, HanXRQChr13g0399531, HanXRQChr13g0399381, HanXRQChr14g0434721, HanXRQChr03g0072631, HanXRQChr03g0072621, HanXRQChr03g0069581, HanXRQChr03g0072641

Identifier: PWY-7182
Pathway class: Monoterpenoid Biosynthesis
Expected taxonomic range: Eukaryota
Expected taxonomic range: Eukaryota
References: PMID 10562427, 17440821

Summary (from the reference record of this pathway):
General Background Linalool is an acyclic monoterpene alcohol with a pleasant fragrance associated with a diverse array of plants. It is a primary compound in floral scent research. Both (3R)-linalool and (3S)-linalool enantiomeric forms occur in nature. Linalool is involved as an attractant in plant interactions with pollinators, herbivores and parasitoids. It has also been shown to be induced by artificial wounding and by jasmonic acid [PMID 17440821]. The de novo synthesis of linalool has been demonstrated in floral tissues [PMID 17440821], barks and roots. Fungi, junipers, dicots and monocots emit linalool along with other monoterpenoids. About this Pathway This pathway describes the synthesis of (3R)-linalool in Artemisia annua. The enzyme farnesyl pyrophosphate synthase catalyzes the synthesis of geranyl diphosphate from dimethylallyl diphosphate. Linalool synthase then catalyzes the conversion of geranyl diphosphate to (3R)-linalool.
